Organism: Micromonospora aurantiaca ATCC 27029, genome GCF_000145235.1 (Actinomycetota); 12 of 12 orthologous groups of one pathway present.

- ArgA, N-acetylglutamate synthase (COG1246; EC 2.3.1.1): MICAU_RS02460 (WP_013283696.1, 285 aa), MICAU_RS04455 (WP_013284096.1, 169 aa), MICAU_RS28390 (WP_013288793.1, 301 aa)
- ArgJ, Glutamate N-acetyltransferase (ornithine transacetylase) (COG1364; EC 2.3.1.1;EC 2.3.1.35): MICAU_RS11825 (WP_013285546.1, 390 aa)
- ArgB, N-acetylglutamate kinase (COG0548; EC 2.7.2.8): MICAU_RS11830 (WP_013285547.1, 295 aa)
- ArgC, N-acetyl-gamma-glutamylphosphate reductase (COG0002; EC 1.2.1.38): MICAU_RS11820 (WP_013285545.1, 333 aa)
- ArgD, Acetylornithine aminotransferase (COG0160; EC 2.6.1.11): MICAU_RS04910 (WP_013284185.1, 423 aa), MICAU_RS20990 (WP_013287347.1, 431 aa), MICAU_RS25330 (WP_013288199.1, 443 aa)
- ArgD, Acetylornithine aminotransferase (COG4992; EC 2.6.1.11;EC 2.6.1.17): MICAU_RS11835 (WP_013285548.1, 399 aa), MICAU_RS25945 (WP_030271837.1, 404 aa)
- ArgE, Acetylornithine deacetylase (COG0624; EC 3.5.1.16): MICAU_RS05825 (WP_013284366.1, 406 aa), MICAU_RS14470 (WP_013286068.1, 442 aa), MICAU_RS18625 (WP_013286894.1, 454 aa), MICAU_RS24785 (WP_013288091.1, 454 aa), MICAU_RS25385 (WP_013288210.1, 414 aa), MICAU_RS26470 (WP_030273854.1, 357 aa)
- CarA, Carbamoylphosphate synthase small subunit (COG0505; EC 6.3.5.5): MICAU_RS11640 (WP_174361786.1, 390 aa)
- CarB, Carbamoylphosphate synthase large subunit (COG0458; EC 6.3.5.5): MICAU_RS11645 (WP_013285510.1, 1115 aa)
- ArgF, Ornithine carbamoyltransferase (COG0078; EC 2.1.3.3): MICAU_RS11840 (WP_013285549.1, 308 aa)
- ArgG, Argininosuccinate synthase (COG0137; EC 6.3.4.5): MICAU_RS11850 (WP_013285551.1, 401 aa), MICAU_RS21035 (WP_041799074.1, 483 aa)
- ArgH, Argininosuccinate lyase (COG0165; EC 4.3.2.1): MICAU_RS11855 (WP_030271078.1, 487 aa), MICAU_RS18820 (WP_013286932.1, 484 aa)

Pathway or system: Arginine biosynthesis.
